Tricarboxylic acid cycle in Pauljensenia hongkongensis

Class: Carbohydrate metabolism. Proteins placed by automatic annotation (unreviewed entries).

Sub-pathway: (S)-malate from fumarate
Step 1 of 1: fumarate hydratase (EC 4.2.1.2). Genes: fumC (BH719_02410, A0A1D8B139)
  (S)-malate = fumarate + H2O [RHEA:12460]
